anandamide degradation

Organism: Oryza sativa japonica Nipponbare
Source: RiceCyc 3.0 (computationally predicted pathway/genome database)

Reactions in order:
1. anandamide + H2O => arachidonate + ethanolamine (EC 3.5.1.4; RXN6666-2)
   enzyme: amidase, putative, encoded by LOC_Os06g16030.1 (LOC_OS06G16030.1), LOC_Os04g10640.1 (LOC_OS04G10640.1), LOC_Os01g02500.1 (LOC_OS01G02500.1)
   enzyme: glutamyl-tRNA(Gln) amidotransferase, encoded by LOC_Os04g01250.1 (LOC_OS04G01250.1), LOC_Os02g51810.1 (LOC_OS02G51810.1), LOC_Os11g33090.1 (LOC_OS11G33090.1)
   enzyme: amidase, encoded by LOC_Os04g02754.1 (LOC_OS04G02754.1), LOC_Os04g02780.1 (LOC_OS04G02780.1)
   enzyme: amidase, putative, expressed, encoded by LOC_Os04g10410.1 (LOC_OS04G10410.1), LOC_Os04g10460.1 (LOC_OS04G10460.1), LOC_Os04g10530.1 (LOC_OS04G10530.1), LOC_Os10g06710.1 (LOC_OS10G06710.1)
   enzyme: glutamyl-tRNA, putative, expressed, encoded by LOC_Os04g10434.1 (LOC_OS04G10434.1), LOC_Os04g55050.1 (LOC_OS04G55050.1), LOC_Os12g07150.1 (LOC_OS12G07150.1)
   enzyme: glutamyl-tRNA, putative, encoded by LOC_Os04g10569.1 (LOC_OS04G10569.1)
   enzyme: expressed protein, encoded by LOC_Os03g30290.1 (LOC_OS03G30290.1)
   enzyme: toc64, putative, expressed, encoded by LOC_Os03g50010.1 (LOC_OS03G50010.1)
   enzyme: N-acylethanolamine amidohydrolase, putative, expressed, encoded by LOC_Os11g06900.1 (LOC_OS11G06900.1)

Genes (19): LOC_Os06g16030.1, LOC_Os04g01250.1, LOC_Os04g02754.1, LOC_Os04g02780.1, LOC_Os04g10410.1, LOC_Os04g10434.1, LOC_Os04g10460.1, LOC_Os04g10530.1, LOC_Os04g10569.1, LOC_Os04g10640.1, LOC_Os04g55050.1, LOC_Os03g30290.1, LOC_Os03g50010.1, LOC_Os02g51810.1, LOC_Os01g02500.1, LOC_Os12g07150.1, LOC_Os11g06900.1, LOC_Os11g33090.1, LOC_Os10g06710.1

Identifier: PWY6666-1
Pathway class: Fatty Acid and Lipids Degradation
Linked pathways: ethanolamine -> phospholipid biosynthesis II; arachidonate -> fatty acid β-oxidation I
Expected taxonomic range: Metazoa
Evidence: computational
